Oxidative phosphorylation in Pacificispira spongiicola

Class: Energy metabolism. Proteins placed by automatic annotation (unreviewed entries).

Member: cytochrome-c oxidase (EC 7.1.1.9). Genes: ctaD (HH303_04500, A0A7Y0DY60), ccoN (HH303_06295, A0A7Y0HF00)
  4 Fe(II)-[cytochrome c] + O2 + 8 H(+)(in) = 4 Fe(III)-[cytochrome c] + 2 H2O + 4 H(+)(out) [RHEA:11436]
Other members. Genes: ccoP (HH303_06280, A0A7Y0HDW2)
